Oxidative phosphorylation - Metabacillus rhizosphaerae
KEGG pathway mrl00190
Organism: Metabacillus rhizosphaerae (Prokaryotes > Bacteria > Bacilli > Metabacillus)
Genes are placed on KEGG's reference pathway by orthology. The organism may not use every step.
Class: Metabolism > Energy metabolism

[Reactions]
  Succinate + Quinone => Fumarate + Hydroquinone. Quinone + Succinate <=> Hydroquinone + Fumarate (R02164, EC 1.3.5.1). Catalysed by succinate dehydrogenase flavoprotein subunit: sdhA (WCV66_10945); succinate dehydrogenase iron-sulfur subunit: sdhB (WCV66_10950); succinate dehydrogenase cytochrome b subunit: WCV66_10940.

[Other genes on the map]
  WCV66_07955: NAD(P)/FAD-dependent oxidoreductase [K03885; EC 1.6.5.9]
  WCV66_13475: ubiquinol-cytochrome c reductase iron-sulfur subunit [K03886; EC 7.1.1.8]
  WCV66_13480: cytochrome b6 [K03887; EC 7.1.1.8]
  WCV66_13485: c-type cytochrome [K03888; EC 7.1.1.8]
  cyoE (WCV66_20520): (GenBank) heme o synthase [K02257; EC 2.5.1.141]
  cyoE (WCV66_23610): (GenBank) heme o synthase [K02257; EC 2.5.1.141]
  ctaF (WCV66_20500): (GenBank) cytochrome c oxidase subunit IVB [K02277; EC 7.1.1.9]
  ctaE (WCV66_20505): (GenBank) cytochrome c oxidase subunit III [K02276; EC 7.1.1.9]
  WCV66_08360: b(o/a)3-type cytochrome-c oxidase subunit 1 [K02274; EC 7.1.1.9]
  ctaD (WCV66_20510): (GenBank) cytochrome c oxidase subunit I [K02274; EC 7.1.1.9]
  WCV66_08365: cytochrome c oxidase subunit II [K02275; EC 7.1.1.9]
  coxB (WCV66_20515): (GenBank) cytochrome c oxidase subunit II [K02275; EC 7.1.1.9]
  WCV66_20525: heme
  qoxD (WCV66_23590): (GenBank) cytochrome aa3 quinol oxidase subunit IV [K02829; EC 7.1.1.5]
  qoxC (WCV66_23595): (GenBank) cytochrome aa3 quinol oxidase subunit III [K02828; EC 7.1.1.5]
  qoxB (WCV66_23600): (GenBank) cytochrome aa3 quinol oxidase subunit I [K02827; EC 7.1.1.5]
  qoxA (WCV66_23605): (GenBank) cytochrome aa3 quinol oxidase subunit II [K02826; EC 7.1.1.5]
  WCV66_10010: cytochrome ubiquinol oxidase subunit I [K00425; EC 7.1.1.7]
  WCV66_10005: cytochrome d ubiquinol oxidase subunit II [K00426; EC 7.1.1.7]
  atpA (WCV66_04850): (GenBank) F0F1 ATP synthase subunit alpha [K02111; EC 7.1.2.2, 7.2.2.1]
  atpD (WCV66_04860): (GenBank) F0F1 ATP synthase subunit beta [K02112; EC 7.1.2.2, 7.2.2.1]
  atpG (WCV66_04855): (GenBank) ATP synthase F1 subunit gamma [K02115]
  WCV66_04845: F0F1 ATP synthase subunit delta [K02113]
  WCV66_04865: F0F1 ATP synthase subunit epsilon [K02114]
  atpB (WCV66_04830): (GenBank) F0F1 ATP synthase subunit [K02108]
  atpF (WCV66_04840): (GenBank) F0F1 ATP synthase subunit [K02109]
  atpE (WCV66_04835): (GenBank) F0F1 ATP synthase subunit [K02110]

[Modules complete in this genome]
  Cytochrome bc1 complex respiratory unit (M00151)
  Cytochrome c oxidase, prokaryotes (M00155)
  Cytochrome aa3-600 menaquinol oxidase (M00416)
  F-type ATPase, prokaryotes and chloroplasts (M00157)
